Phospholipid metabolism in Paenibacillus glacialis

Class: Lipid metabolism. Proteins placed by automatic annotation (unreviewed entries).

Member: acyl phosphate:glycerol-3-phosphate acyltransferase (EC 2.3.1.275). Genes: plsY (PGLA_06240, A0A168M5X9)
  an acyl phosphate + sn-glycerol 3-phosphate = a 1-acyl-sn-glycero-3-phosphate + phosphate [RHEA:34075]
Member: phosphate acyltransferase (EC 2.3.1.274). Genes: plsX (PGLA_09050, A0A162MF20)
  a fatty acyl-[ACP] + phosphate = an acyl phosphate + holo-[ACP] [RHEA:42292]
